Malonyl-CoA biosynthesis in Microbulbifer yueqingensis

Class: Lipid metabolism. Proteins placed by automatic annotation (unreviewed entries).

Sub-pathway: malonyl-CoA from acetyl-CoA
Step 1 of 1: biotin carboxylase (EC 6.3.4.14). Genes: SAMN05216212_2479 (A0A1G9CEE2)
  N(6)-biotinyl-L-lysyl-[protein] + hydrogencarbonate + ATP = N(6)-carboxybiotinyl-L-lysyl-[protein] + ADP + phosphate + H(+) [RHEA:13501]
Step 1 of 1: acetyl-CoA carboxytransferase (EC 2.1.3.15). Genes: accD (SAMN05216212_0398, A0A1G8V4R2), accA (SAMN05216212_3009, A0A1G9E3Y4)
  N(6)-carboxybiotinyl-L-lysyl-[protein] + acetyl-CoA = N(6)-biotinyl-L-lysyl-[protein] + malonyl-CoA [RHEA:54728]
